Organism: Medicago truncatula
Source: MapMan bin assignment (PLAZA 5.0)

Genes assigned to this bin (1):
- Medtr7g084140

MapMan bin: Protein modification > acetylation > NatC N-terminal acetylase complex > catalytic component NAA30
Identifier: 18.2.3.1
Parent bin: Protein modification > acetylation > NatC N-terminal acetylase complex
